Organism: Pisum sativum
Source: MapMan bin assignment (PLAZA 5.0)

Citrate synthase (1):
Psat0s4248g0040

Aconitase (4):
Psat5g263800, Psat2g152160, Psat7g157280, Psat0s3098g0040

Isocitrate lyase (1):
Psat7g179960

Malate synthase (1):
Psat4g158240

Peroxisomal NAD-dependent malate dehydrogenase (2):
Psat7g104200 Psat2g172840

Acetate-malate shunt (2):
Psat1g138680, Psat4g023320

MapMan bin: Lipid metabolism > lipid degradation > fatty acid degradation > glyoxylate cycle
Identifier: 5.7.3.6
Parent bin: Lipid metabolism > lipid degradation > fatty acid degradation
Child terms with annotated genes: Lipid metabolism > lipid degradation > fatty acid degradation > glyoxylate cycle > citrate synthase (1); Lipid metabolism > lipid degradation > fatty acid degradation > glyoxylate cycle > aconitase (4); Lipid metabolism > lipid degradation > fatty acid degradation > glyoxylate cycle > isocitrate lyase (1); Lipid metabolism > lipid degradation > fatty acid degradation > glyoxylate cycle > malate synthase (1); Lipid metabolism > lipid degradation > fatty acid degradation > glyoxylate cycle > peroxisomal NAD-dependent malate dehydrogenase (2); Lipid metabolism > lipid degradation > fatty acid degradation > glyoxylate cycle > acetate-malate shunt (2)
